A KEGG organism pathway
Organism: Ceratina calcarata (carpenter bee) (Eukaryotes > Animals > Insects > Hymenoptera)
The steps and any description are KEGG's general ones. This genome's genes are matched to them by orthology.

## Genes
* 108625504: beta-galactosidase-like [K12309; EC 3.2.1.23]
* Hexo1 (108631104): chitooligosaccharidolytic beta-N-acetylglucosaminidase [K12373; EC 3.2.1.52]
* 108622251: hexosaminidase D-like [K14459; EC 3.2.1.52]
* 108625485: hexosaminidase D-like [K14459; EC 3.2.1.52]
* fdl (108625421): probable beta-hexosaminidase fdl isoform X3 [K20730; EC 3.2.1.52]
* alpha-Man-IIb (108625754): alpha-mannosidase 2 [K01191; EC 3.2.1.24]
* LManII (108622870): lysosomal alpha-mannosidase isoform X1 [K12311; EC 3.2.1.24]
* beta-Man (108624673): beta-mannosidase [K01192; EC 3.2.1.25]
* ENGase (108629461): cytosolic endo-beta-N-acetylglucosaminidase [K01227; EC 3.2.1.96]
* Fuca (108633116): alpha-L-fucosidase isoform X1 [K01206; EC 3.2.1.51]
* 108622290: glucosylceramidase-like [K01201; EC 3.2.1.45]
* 108622295: glucosylceramidase-like [K01201; EC 3.2.1.45]
* 108622299: glucosylceramidase-like [K01201; EC 3.2.1.45]
* 108622302: glucosylceramidase-like [K01201; EC 3.2.1.45]
* 113463794: glucosylceramidase-like [K01201; EC 3.2.1.45]

This pathway is Other glycan degradation - Ceratina calcarata (carpenter bee).
KEGG pathway ccal00511
Class: Metabolism > Glycan biosynthesis and metabolism
